Glycine biosynthesis in Candidatus Hydrogenisulfobacillus filiaventi

Class: Amino-acid biosynthesis. Proteins placed by automatic annotation (unreviewed entries).

Sub-pathway: glycine from L-serine
Step 1 of 1: glycine hydroxymethyltransferase (EC 2.1.2.1). Genes: glyA (R50_1415, A0A6F8ZGB3)
  (6R)-5,10-methylene-5,6,7,8-tetrahydrofolate + glycine + H2O = (6S)-5,6,7,8-tetrahydrofolate + L-serine [RHEA:15481]
